Organism: Vaccinium macrocarpon
Source: MapMan bin assignment (PLAZA 5.0)

Genes assigned to this bin (1):
- vmacro14732

MapMan bin: Protein modification > glycosylation > N-linked glycosylation > DPMS dolichol-phosphate-mannose synthase complex > membrane-anchor component DPMS3
Identifier: 18.1.1.2.3
Parent bin: Protein modification > glycosylation > N-linked glycosylation > DPMS dolichol-phosphate-mannose synthase complex
